Glycerophospholipid metabolism in Corynebacterium simulans PES1
Subsystem of EMBL GEMs Corynebacterium simulans PES1, a genome-scale metabolic model of Corynebacterium simulans PES1. It holds 54 reactions and 10 genes.
The model file names no subsystems; reactions are grouped by the subsystem or pathway that their identifiers have in BiGG, VMH, KEGG or MetaCyc, so a group may be only a fragment of its pathway.

1. 2-acyl-glycerophospho-ethanolamine acyltransferase (n-C14:1) (2AGPEAT141)
   2-Acyl-sn-glycero-3-phosphoethanolamine (n-C14:1) + ATP + Tetradecenoate (n-C14:1) -> AMP + Phosphatidylethanolamine (ditetradec-7-enoyl, n-C14:1) + Diphosphate  (cytosol)
   Genes: WP_082787685.1

2. 2-acyl-glycerophospho-ethanolamine acyltransferase (n-C18:1) (2AGPEAT181)
   2-Acyl-sn-glycero-3-phosphoethanolamine (n-C18:1) + ATP + Octadecenoate (n-C18:1) -> AMP + Phosphatidylethanolamine (dioctadec-11-enoyl, n-C18:1) + Diphosphate  (cytosol)
   Genes: WP_082787685.1

3. 2-acyl-glycerophospho-glycerol acyltransferase (n-C14:1) (2AGPGAT141)
   2-Acyl-sn-glycero-3-phosphoglycerol (n-C14:1) + ATP + Tetradecenoate (n-C14:1) -> AMP + Phosphatidylglycerol (ditetradec-7-enoyl, n-C14:1) + Diphosphate  (cytosol)
   Genes: WP_082787685.1

4. 2-acyl-glycerophospho-glycerol acyltransferase (n-C18:1) (2AGPGAT181)
   2-Acyl-sn-glycero-3-phosphoglycerol (n-C18:1) + ATP + Octadecenoate (n-C18:1) -> AMP + Phosphatidylglycerol (dioctadec-11-enoyl, n-C18:1) + Diphosphate  (cytosol)
   Genes: WP_082787685.1

5. Acyl-(acyl carrier protein):phosphate acyltransferase (C12:0) (ACPPAT120)
   Dodecanoyl-ACP (n-C12:0ACP) + H+ + Phosphate -> Acyl carrier protein + Dodecanoly-phosphate (n-C12:0)  (cytosol)

6. Acylphosphatase (C12:0) (APH120)
   Dodecanoly-phosphate (n-C12:0) + H2O -> Dodecanoate (n-C12:0) + 2 H+ + Phosphate  (cytosol)
   Genes: AWU68_RS11340

7. 2-acyl-glycerophospho-ethanolamine acyltransferase (n-C12:0) (2AGPEAT120)
   2-Acyl-sn-glycero-3-phosphoethanolamine (n-C12:0) + ATP + Dodecanoate (n-C12:0) -> AMP + Phosphatidylethanolamine (didodecanoyl, n-C12:0) + Diphosphate  (cytosol)
   Genes: WP_082787685.1

8. 2-acyl-glycerophospho-glycerol acyltransferase (n-C12:0) (2AGPGAT120)
   2-Acyl-sn-glycero-3-phosphoglycerol (n-C12:0) + ATP + Dodecanoate (n-C12:0) -> AMP + Phosphatidylglycerol (didodecanoyl, n-C12:0) + Diphosphate  (cytosol)
   Genes: WP_082787685.1

9. Acyl-(acyl carrier protein):phosphate acyltransferase (C14:0) (ACPPAT140)
   H+ + Myristoyl-ACP (n-C14:0ACP) + Phosphate -> Acyl carrier protein + Tetradecanoyl-phosphate (n-C14:0)  (cytosol)

10. Acylphosphatase (C14:0) (APH140)
   H2O + Tetradecanoyl-phosphate (n-C14:0) -> 2 H+ + Phosphate + Tetradecanoate (n-C14:0)  (cytosol)
   Genes: AWU68_RS11340

11. 2-acyl-glycerophospho-ethanolamine acyltransferase (n-C14:0) (2AGPEAT140)
   2-Acyl-sn-glycero-3-phosphoethanolamine (n-C14:0) + ATP + Tetradecanoate (n-C14:0) -> AMP + Phosphatidylethanolamine (ditetradecanoyl, n-C14:0) + Diphosphate  (cytosol)
   Genes: WP_082787685.1

12. 2-acyl-glycerophospho-glycerol acyltransferase (n-C14:0) (2AGPGAT140)
   2-Acyl-sn-glycero-3-phosphoglycerol (n-C14:0) + ATP + Tetradecanoate (n-C14:0) -> AMP + Phosphatidylglycerol (ditetradecanoyl, n-C14:0) + Diphosphate  (cytosol)
   Genes: WP_082787685.1

13. Acyl-(acyl carrier protein):phosphate acyltransferase (C16:1) (ACPPAT161)
   H+ + Cis-hexadec-9-enoyl-[acyl-carrier protein] (n-C16:1) + Phosphate -> Acyl carrier protein + Hexadecanoyl-phosphate (n-C16:1)  (cytosol)

14. Acylphosphatase (C16:1) (APH161)
   H2O + Hexadecanoyl-phosphate (n-C16:1) -> 2 H+ + Hexadecenoate (n-C16:1) + Phosphate  (cytosol)
   Genes: AWU68_RS11340

15. 2-acyl-glycerophospho-ethanolamine acyltransferase (n-C16:1) (2AGPEAT161)
   2-Acyl-sn-glycero-3-phosphoethanolamine (n-C16:1) + ATP + Hexadecenoate (n-C16:1) -> AMP + Phosphatidylethanolamine (dihexadec-9enoyl, n-C16:1) + Diphosphate  (cytosol)
   Genes: WP_082787685.1

16. 2-acyl-glycerophospho-glycerol acyltransferase (n-C16:1) (2AGPGAT161)
   2-Acyl-sn-glycero-3-phosphoglycerol (n-C16:1) + ATP + Hexadecenoate (n-C16:1) -> AMP + Phosphatidylglycerol (dihexadec-9-enoyl, n-C16:1) + Diphosphate  (cytosol)
   Genes: WP_082787685.1

17. Acyl-(acyl carrier protein):phosphate acyltransferase (C18:0) (ACPPAT180)
   H+ + Octadecanoyl-ACP (n-C18:0ACP) + Phosphate -> Acyl carrier protein + Octadecanoyl-phosphate (n-C18:0)  (cytosol)

18. Acylphosphatase (C18:0) (APH180)
   H2O + Octadecanoyl-phosphate (n-C18:0) -> 2 H+ + Octadecanoate (n-C18:0) + Phosphate  (cytosol)
   Genes: AWU68_RS11340

19. 2-acyl-glycerophospho-ethanolamine acyltransferase (n-C18:0) (2AGPEAT180), EC 2.3.1.40
   2-Acyl-sn-glycero-3-phosphoethanolamine (n-C18:0) + ATP + Octadecanoate (n-C18:0) -> AMP + Phosphatidylethanolamine (dioctadecanoyl, n-C18:0) + Diphosphate  (cytosol)
   Genes: WP_082787685.1

20. 2-acyl-glycerophospho-glycerol acyltransferase (n-C18:0) (2AGPGAT180)
   2-Acyl-sn-glycero-3-phosphoglycerol (n-C18:0) + ATP + Octadecanoate (n-C18:0) -> AMP + Phosphatidylglycerol (dioctadecanoyl, n-C18:0) + Diphosphate  (cytosol)
   Genes: WP_082787685.1

21. Aldose reductase (acetol) (ALR4x)
   Acetol + H+ + Nicotinamide adenine dinucleotide - reduced -> (R)-Propane-1,2-diol + Nicotinamide adenine dinucleotide  (cytosol)

22. Glycerophosphodiester phosphodiesterase (Glycerophosphoethanolamine) (GPDDA2), EC 3.1.4.46
   Sn-Glycero-3-phosphoethanolamine + H2O -> Ethanolamine + Glycerol 3-phosphate + H+  (cytosol)
   Genes: WP_062036766.1

23. Glycerol-3-phosphate acyltransferase (C16:0) (G3PAT160), EC 2.3.1.15
   Glycerol 3-phosphate + Palmitoyl-ACP (n-C16:0ACP) -> 1-hexadecanoyl-sn-glycerol 3-phosphate + Acyl carrier protein  (cytosol)

24. 1-hexadecanoyl-sn-glycerol 3-phosphate O-acyltransferase (n-C16:0) (AGPAT160), EC 2.3.1.51
   1-hexadecanoyl-sn-glycerol 3-phosphate + Palmitoyl-ACP (n-C16:0ACP) -> Acyl carrier protein + 1,2-dihexadecanoyl-sn-glycerol 3-phosphate  (cytosol)
   Genes: WP_062038191.1

25. CDP-diacylglycerol synthetase (n-C16:0) (DASYN160), EC 2.7.7.41
   CTP + H+ + 1,2-dihexadecanoyl-sn-glycerol 3-phosphate -> CDP-1,2-dihexadecanoylglycerol + Diphosphate  (cytosol)
   Genes: AWU68_RS11695 or WP_062039460.1

26. Phosphatidylglycerol synthase (n-C16:0) (PGSA160), EC 2.7.8.5
   CDP-1,2-dihexadecanoylglycerol + Glycerol 3-phosphate -> CMP + H+ + Phosphatidylglycerophosphate (dihexadecanoyl, n-C16:0)  (cytosol)
   Genes: WP_062038598.1

27. Glycerol-3-phosphate dehydrogenase (NAD) (G3PD1), EC 1.1.1.94
   Glycerol 3-phosphate + Nicotinamide adenine dinucleotide <-> Dihydroxyacetone phosphate + H+ + Nicotinamide adenine dinucleotide - reduced  (cytosol)
   Genes: WP_062035168.1 or WP_062036793.1

28. Lysophospholipase L2 (2-acylglycerophosphotidate, n-C16:0) (LPLIPAL2A160), EC 3.1.1.5
   2-hexadecanoyl-sn-glycerol 3-phosphate + H2O -> Glycerol 3-phosphate + 2 H+ + Hexadecanoate (n-C16:0)  (cytosol)

29. 2-acyl-glycerophospho-ethanolamine acyltransferase (n-C16:0) (2AGPEAT160), EC 2.3.1.40
   2-Acyl-sn-glycero-3-phosphoethanolamine (n-C16:0) + ATP + Hexadecanoate (n-C16:0) -> AMP + Phosphatidylethanolamine (dihexadecanoyl, n-C16:0) + Diphosphate  (cytosol)
   Genes: WP_082787685.1

30. 2-acyl-glycerophospho-glycerol acyltransferase (n-C16:0) (2AGPGAT160)
   2-Acyl-sn-glycero-3-phosphoglycerol (n-C16:0) + ATP + Hexadecanoate (n-C16:0) -> AMP + Phosphatidylglycerol (dihexadecanoyl, n-C16:0) + Diphosphate  (cytosol)
   Genes: WP_082787685.1

31. Phosphatidylglycerol phosphate phosphatase (periplasm, n-C16:0) (PGPP160pp), EC 3.1.3.27
   H2O + Phosphatidylglycerophosphate (dihexadecanoyl, n-C16:0) -> Phosphatidylglycerol (dihexadecanoyl, n-C16:0) + Phosphate  (periplasm)

32. Cardiolipin synthase (periplasmic, n-C16:0) (CLPNS160pp)
   2 Phosphatidylglycerol (dihexadecanoyl, n-C16:0) <-> Cardiolipin (tetrahexadecanoyl, n-C16:0) + Glycerol  (periplasm)
   Genes: WP_062037046.1

33. Cardiolipin hydrolase (periplasm, n-C16:0) (CLPNH160pp)
   Cardiolipin (tetrahexadecanoyl, n-C16:0) + H2O -> H+ + 1,2-dihexadecanoyl-sn-glycerol 3-phosphate + Phosphatidylglycerol (dihexadecanoyl, n-C16:0)  (periplasm)

34. Phospholipase A1 (phosphatidate, n-C16:0) (periplasm) (PLIPA1A160pp), EC 3.1.1.32
   H2O + 1,2-dihexadecanoyl-sn-glycerol 3-phosphate -> 2-hexadecanoyl-sn-glycerol 3-phosphate + Hexadecanoate (n-C16:0)  (periplasm)

35. Phospholipase A1 (phosphatidylglycerol, n-C16:0) (periplasm) (PLIPA1G160pp)
   H2O + Phosphatidylglycerol (dihexadecanoyl, n-C16:0) -> 2-Acyl-sn-glycero-3-phosphoglycerol (n-C16:0) + H+ + Hexadecanoate (n-C16:0)  (periplasm)

36. Phospholipase A1 (phosphatidylethanolamine, n-C12:0) (periplasm) (PLIPA1E120pp)
   H2O + Phosphatidylethanolamine (didodecanoyl, n-C12:0) -> 2-Acyl-sn-glycero-3-phosphoethanolamine (n-C12:0) + Dodecanoate (n-C12:0) + H+  (periplasm)

37. Phospholipase A1 (phosphatidylethanolamine, n-C14:0) (periplasm) (PLIPA1E140pp)
   H2O + Phosphatidylethanolamine (ditetradecanoyl, n-C14:0) -> 2-Acyl-sn-glycero-3-phosphoethanolamine (n-C14:0) + H+ + Tetradecanoate (n-C14:0)  (periplasm)

38. Phospholipase A1 (phosphatidylethanolamine, n-C14:1) (periplasm) (PLIPA1E141pp)
   H2O + Phosphatidylethanolamine (ditetradec-7-enoyl, n-C14:1) -> 2-Acyl-sn-glycero-3-phosphoethanolamine (n-C14:1) + H+ + Tetradecenoate (n-C14:1)  (periplasm)

39. Phospholipase A1 (phosphatidylethanolamine, n-C16:0) (periplasm) (PLIPA1E160pp), EC 3.1.1.32
   H2O + Phosphatidylethanolamine (dihexadecanoyl, n-C16:0) -> 2-Acyl-sn-glycero-3-phosphoethanolamine (n-C16:0) + H+ + Hexadecanoate (n-C16:0)  (periplasm)

40. Phospholipase A1 (phosphatidylethanolamine, n-C16:1) (periplasm) (PLIPA1E161pp)
   H2O + Phosphatidylethanolamine (dihexadec-9enoyl, n-C16:1) -> 2-Acyl-sn-glycero-3-phosphoethanolamine (n-C16:1) + H+ + Hexadecenoate (n-C16:1)  (periplasm)

41. Phospholipase A1 (phosphatidylethanolamine, n-C18:0) (periplasm) (PLIPA1E180pp), EC 3.1.1.32
   H2O + Phosphatidylethanolamine (dioctadecanoyl, n-C18:0) -> 2-Acyl-sn-glycero-3-phosphoethanolamine (n-C18:0) + H+ + Octadecanoate (n-C18:0)  (periplasm)

42. Phospholipase A1 (phosphatidylethanolamine, n-C18:1) (periplasm) (PLIPA1E181pp)
   H2O + Phosphatidylethanolamine (dioctadec-11-enoyl, n-C18:1) -> 2-Acyl-sn-glycero-3-phosphoethanolamine (n-C18:1) + H+ + Octadecenoate (n-C18:1)  (periplasm)

43. Phospholipase A1 (phosphatidylglycerol, n-C12:0) (periplasm) (PLIPA1G120pp)
   H2O + Phosphatidylglycerol (didodecanoyl, n-C12:0) -> 2-Acyl-sn-glycero-3-phosphoglycerol (n-C12:0) + Dodecanoate (n-C12:0) + H+  (periplasm)

44. Phospholipase A1 (phosphatidylglycerol, n-C14:0) (periplasm) (PLIPA1G140pp)
   H2O + Phosphatidylglycerol (ditetradecanoyl, n-C14:0) -> 2-Acyl-sn-glycero-3-phosphoglycerol (n-C14:0) + H+ + Tetradecanoate (n-C14:0)  (periplasm)

45. Phospholipase A1 (phosphatidylglycerol, n-C14:1) (periplasm) (PLIPA1G141pp)
   H2O + Phosphatidylglycerol (ditetradec-7-enoyl, n-C14:1) -> 2-Acyl-sn-glycero-3-phosphoglycerol (n-C14:1) + H+ + Tetradecenoate (n-C14:1)  (periplasm)

46. Phospholipase A1 (phosphatidylglycerol, n-C16:1) (periplasm) (PLIPA1G161pp)
   H2O + Phosphatidylglycerol (dihexadec-9-enoyl, n-C16:1) -> 2-Acyl-sn-glycero-3-phosphoglycerol (n-C16:1) + H+ + Hexadecenoate (n-C16:1)  (periplasm)

47. Phospholipase A1 (phosphatidylglycerol, n-C18:0) (periplasm) (PLIPA1G180pp)
   H2O + Phosphatidylglycerol (dioctadecanoyl, n-C18:0) -> 2-Acyl-sn-glycero-3-phosphoglycerol (n-C18:0) + H+ + Octadecanoate (n-C18:0)  (periplasm)

48. Phospholipase A1 (phosphatidylglycerol, n-C18:1) (periplasm) (PLIPA1G181pp)
   H2O + Phosphatidylglycerol (dioctadec-11-enoyl, n-C18:1) -> 2-Acyl-sn-glycero-3-phosphoglycerol (n-C18:1) + H+ + Octadecenoate (n-C18:1)  (periplasm)

49. CDP-Diacylglycerol pyrophostatase (n-C12:0) (CDAPPA120), EC 3.6.1.26
   CDP-1,2-didodecanoylglycerol + H2O -> CMP + 2 H+ + 1,2-didodecanoyl-sn-glycerol 3-phosphate  (cytosol)

50. CDP-diacylglycerol synthetase (n-C12:0) (DASYN120), EC 2.7.7.41
   CTP + H+ + 1,2-didodecanoyl-sn-glycerol 3-phosphate -> CDP-1,2-didodecanoylglycerol + Diphosphate  (cytosol)
   Genes: AWU68_RS11695

51. CDP-Diacylglycerol pyrophostatase (n-C14:0) (CDAPPA140), EC 3.6.1.26
   CDP-1,2-ditetradecanoylglycerol + H2O -> CMP + 2 H+ + 1,2-ditetradecanoyl-sn-glycerol 3-phosphate  (cytosol)

52. CDP-diacylglycerol synthetase (n-C14:0) (DASYN140), EC 2.7.7.41
   CTP + H+ + 1,2-ditetradecanoyl-sn-glycerol 3-phosphate -> CDP-1,2-ditetradecanoylglycerol + Diphosphate  (cytosol)
   Genes: AWU68_RS11695

53. CDP-Diacylglycerol pyrophostatase (n-C18:0) (CDAPPA180), EC 3.6.1.26
   CDP-1,2-dioctadecanoylglycerol + H2O -> CMP + 2 H+ + 1,2-dioctadecanoyl-sn-glycerol 3-phosphate  (cytosol)

54. CDP-diacylglycerol synthetase (n-C18:0) (DASYN180), EC 2.7.7.41
   CTP + H+ + 1,2-dioctadecanoyl-sn-glycerol 3-phosphate -> CDP-1,2-dioctadecanoylglycerol + Diphosphate  (cytosol)
   Genes: AWU68_RS11695

Genes: WP_082787685.1, WP_062038191.1, AWU68_RS11340, WP_062037046.1, AWU68_RS11695, WP_062039460.1, WP_062035168.1, WP_062036793.1, WP_062036766.1, WP_062038598.1